Pathway: Pentose and glucuronate interconversions - Bordetella parapertussis 12822
KEGG pathway bpa00040
Organism: Bordetella parapertussis 12822 (Prokaryotes > Bacteria > Betaproteobacteria > Bordetella)
Projected from a reference pathway through KEGG orthologs, so not all of it need apply to this organism.
Class: Metabolism > Carbohydrate metabolism

Reactions:
UDP-glucose <=> UDP-glucuronate. UDP-glucose + H2O + 2 NAD+ <=> UDP-glucuronate + 2 NADH + 2 H+ (R00286, EC 1.1.1.22). Catalysed by UDPglucose 6-dehydrogenase: rkpK (BPP4227).
D-Glucose 1-phosphate => UDP-glucose. UTP + D-Glucose 1-phosphate <=> Diphosphate + UDP-glucose (R00289, EC 2.7.7.9). Catalysed by UTP--glucose-1-phosphate uridylyltransferase: BPP3556.
2,5-Dioxopentanoate => 2-Oxoglutarate. 2,5-Dioxopentanoate + NADP+ + H2O <=> 2-Oxoglutarate + NADPH + H+ (R00264, EC 1.2.1.26). Catalysed by 2,5-dioxopentanoate dehydrogenase: BPP2085.
2,5-Dioxopentanoate => 2-Oxoglutarate. 2,5-Dioxopentanoate + NAD+ + H2O <=> 2-Oxoglutarate + NADH + H+ (R11768, EC 1.2.1.-). Catalysed by alpha-ketoglutaric semialdehyde dehydrogenase: BPP0635, BPP4173.
D-Ribulose 5-phosphate <=> D-Xylulose 5-phosphate (R01529, EC 5.1.3.1). Catalysed by ribulose-phosphate 3-epimerase: rpe (BPP4154).
D-Ribulose 1-phosphate <=> Glycerone phosphate + Glycolaldehyde (R12696, EC 4.1.2.17). Catalysed by L-fuculose-phosphate aldolase: BPP1650.
